2881271.3 (emmamglass/ProbioticsAndWomensHealth): Alanine, aspartate and glutamate metabolism
Organism: Faecalibacterium longum CLA-AA-H243
11 reactions and 23 genes.
The model file names no subsystems; reactions are grouped by the subsystem or pathway that their identifiers have in BiGG, VMH, KEGG or MetaCyc, so a group may be only a fragment of its pathway.
Gene identifiers with a prefix, such as fpa:FPR_25190, appear to be sequence matches in KEGG and can belong to other species.

1. ARGSS (rxn27717_c), EC 6.3.4.5
   L-Aspartate + Citrulline + ATP => L-Argininosuccinate + PPi + AMP + 2 H+  (cytosol)
   Genes: fpa:FPR_25190 or fpr:FP2_28090

2. 2-(Nomega-L-arginino)succinate arginine-lyase (fumarate-forming) (rxn27716_c), EC 4.3.2.1
   L-Argininosuccinate <=> L-Arginine + Fumarate  (cytosol)
   Genes: fpr:FP2_28110 or cbol:CGC65_22565

3. AS (rxn38046_c), EC 6.3.5.4
   H2O + ATP + L-Aspartate + L-Glutamine => L-Asparagine + PPi + AMP + L-Glutamate + 2 H+  (cytosol)
   Genes: fpr:FP2_30810

4. GOGAT (rxn27889_c), EC 1.4.1.13
   NADP + 2 L-Glutamate <=> NADPH + 2-Oxoglutarate + L-Glutamine + H+  (cytosol)
   Genes: fpr:FP2_19280 or clj:CLJU_c37240 or fpr:FP2_19270 or rev:HUE57_11660 or fpr:FP2_14600 or fpr:FP2_21000

5. Glutamate Dehydrogenase 2 (rxn27887_c), EC 1.4.1.3, 1.4.1.4
   H2O + NADP + L-Glutamate <=> NADPH + NH3 + 2-Oxoglutarate + H+  (cytosol)
   Genes: fpr:FP2_19280 or clj:CLJU_c37240 or fpr:FP2_19270 or rev:HUE57_11660 or fpr:FP2_19300 or fpr:FP2_14600 or fpr:FP2_21000

6. 2-oxoglutarate-glutamate aminotransferase (rxn30355_c), EC 2.6.1.1
   2-Oxoglutarate + L-Aspartate <=> L-Glutamate + Oxaloacetate  (cytosol)
   Genes: fpr:FP2_11280

7. Glucosamine--Fructose-6-Phosphate Aminotransferase (Isomerizing) (rxn32371_c), EC 2.6.1.16
   L-Glutamine + D-fructose-6-phosphate <=> L-Glutamate + D-Glucosamine phosphate  (cytosol)
   Genes: fpr:FP2_10180 or mas:Mahau_0167

8. Glutamate-Ammonia Ligase (rxn19836_c), EC 6.3.1.2
   ATP + NH3 + L-Glutamate => ADP + Phosphate + L-Glutamine + H+  (cytosol)
   Genes: fpr:FP2_01720 or fpr:FP2_01730

9. GLUN (rxn30680_c), EC 3.5.1.2, 3.5.1.38, 6.3.5.4
   H2O + L-Glutamine => NH3 + L-Glutamate  (cytosol)
   Genes: nmr:Nmar_1085 or fpr:FP2_15440 or haxi:HAALTHF_04080n or fpr:FP2_15430

10. ASNN (rxn30618_c), EC 3.5.1.1, 3.5.1.38
   H2O + L-Asparagine => NH3 + L-Aspartate  (cytosol)
   Genes: fpr:FP2_32430

11. L-Aspartate:ammonia ligase (AMP-forming) (rxn00340_c), EC 6.3.1.1, 6.3.5.4
   ATP + NH3 + L-Aspartate => PPi + AMP + 2 H+ + L-Asparagine  (cytosol)
   Genes: fpr:FP2_15110